Toluene degradation - Brenneria goodwinii
KEGG pathway bgj00623
Organism: Brenneria goodwinii (Prokaryotes > Bacteria > Enterobacteria > Brenneria)
Genes are placed on KEGG's reference pathway by orthology. The organism may not use every step.
Only part of this genome's gene assignments is listed here.
Class: Metabolism > Xenobiotics biodegradation and metabolism

[Reactions]
  3-Chloro-2-methyldienelactone => 3-Chloro-2-methylmaleylacetate. 3-Chloro-2-methyldienelactone + H2O <=> 3-Chloro-2-methylmaleylacetate (R09220, EC 3.1.1.45). Catalysed by carboxymethylenebutenolidase: AWC36_14905, AWC36_19715.
  2-Chloro-5-methyl-cis-dienelactone => 2-Chloro-5-methylmaleylacetate. 2-Chloro-5-methyl-cis-dienelactone + H2O <=> 2-Chloro-5-methylmaleylacetate (R09222, EC 3.1.1.45). Catalysed by carboxymethylenebutenolidase: AWC36_14905, AWC36_19715.
